Organism: Mus musculus (translated from human by orthology)
Evidence: text mining, prediction, high-throughput screens or automatic expansion of pathway diagrams; not curated as such by hand

Text-mined or predicted regulation:
1. Esr1 (Estrogen receptor) induces transcription of [this gene product] [ExTRI, RegNetwork, TRED, DoRothEA confidence D; PMID 11779858]
2. Hif1a (Hypoxia-inducible factor 1-alpha) regulates transcription of [this gene product] [HTRIdb, PAZAR, DoRothEA confidence D; PMID 19828020]
3. Nfkb2 (Nuclear factor NF-kappa-B p100 subunit) induces transcription of [this gene product] [ExTRI; PMID 11779858]
4. [this gene product] induces transcription of [this gene product] [ExTRI; PMID 11779858]
5. Transcription factors without a cited paper, each regulates transcription of [this gene product]: Arid2, Creb3l1, E2f1, Foxk2, Hbp1, Hmgn3, Irf2, Klf1, Klf13, Klf5, Kmt2a, Nfya, Rara, Sox9, Tbp, Tcf7, Tfdp1, Zhx2, Znf639 [ReMap, DoRothEA confidence D]; Ctcf [ARACNe-GTEx, ENCODE-proximal, HOCOMOCO, PAZAR, DoRothEA confidence B]; E2f4, Egr1, Fos, Foxa1, Foxp1, Gata3, Tfap2c [PAZAR, DoRothEA confidence D]; Elf1 [ENCODE-proximal]; Rfx1 [HOCOMOCO, JASPAR, ReMap, DoRothEA confidence C]; Setdb1 [ENCODE-proximal, ReMap, DoRothEA confidence D]; Zfx [JASPAR, ReMap, DoRothEA confidence C]

Target: Zfp398
Identifier: Q8BV16